Inflorescence development

Organism: Setaria viridis
Source: Plant Reactome R-SVI-8934088; GO: inflorescence development (GO:0010229)

Inferred computationally, by protein orthology, from the curated rice pathway; names of forms and residue numbers follow that pathway's proteins.

Parent pathway: Reproductive structure development
Contains the pathways:
- Long day regulated expression of florigens
- Short day regulated expression of florigens
- Transition from vegetative to reproductive shoot apical meristem

Genes (sub-pathways included) (45): LOC117835948, LOC117836200, LOC117836303, LOC117836364, LOC117836370, LOC117836519, LOC117836532, LOC117837305, LOC117837925, LOC117838477, LOC117838723, LOC117838970, LOC117839617, LOC117840888, LOC117841056, LOC117841199, LOC117842219, LOC117842637, LOC117843446, LOC117843781, LOC117843950, LOC117844641, LOC117845134, LOC117846532, LOC117848274, LOC117849734, LOC117850288, LOC117850746, LOC117851402, LOC117852063, LOC117852344, LOC117852666, LOC117853988, LOC117856112, LOC117857344, LOC117857839, LOC117859562, LOC117860519, LOC117861258, LOC117862005, LOC117863209, SEVIR_4G102300v2, SEVIR_5G296800v2, SEVIR_7G031000v2, SEVIR_9G019800v2